Pathway: Ribosome - Oceanisphaera avium
KEGG pathway ocm03010
Organism: Oceanisphaera avium (Prokaryotes > Bacteria > other Gammaproteobacteria > Oceanisphaera)
Derived from the reference map by orthology, which does not show that the pathway is active here.
Class: Genetic Information Processing > Translation

[Genes]
* CBP12_02355: 30S ribosomal protein S1 [K02945]
* CBP12_00610: 30S ribosomal protein S2 [K02967]
* CBP12_11335: 30S ribosomal protein S3 [K02982]
* CBP12_11425: 30S ribosomal protein S4 [K02986]
* CBP12_11390: 30S ribosomal protein S5 [K02988]
* CBP12_07740: 30S ribosomal protein S6 [K02990]
* CBP12_08625: 30S ribosomal protein S7 [K02992]
* CBP12_11375: 30S ribosomal protein S8 [K02994]
* CBP12_12215: 30S ribosomal protein S9 [K02996]
* CBP12_11300: 30S ribosomal protein S10 [K02946]
* CBP12_11420: 30S ribosomal protein S11 [K02948]
* CBP12_08630: 30S ribosomal protein S12 [K02950]
* CBP12_11415: 30S ribosomal protein S13 [K02952]
* CBP12_11370: 30S ribosomal protein S14 [K02954]
* CBP12_05015: 30S ribosomal protein S15 [K02956]
* CBP12_07900: 30S ribosomal protein S16 [K02959]
* CBP12_11350: 30S ribosomal protein S17 [K02961]
* CBP12_07735: 30S ribosomal protein S18 [K02963]
* CBP12_11325: 30S ribosomal protein S19 [K02965]
* CBP12_07830: 30S ribosomal protein S20 [K02968]
* CBP12_08395: 30S ribosomal protein S21 [K02970]
* CBP12_08990: 50S ribosomal protein L1 [K02863]
* CBP12_11320: 50S ribosomal protein L2 [K02886]
* CBP12_11305: 50S ribosomal protein L3 [K02906]
* CBP12_11310: 50S ribosomal protein L4 [K02926]
* CBP12_11365: 50S ribosomal protein L5 [K02931]
* CBP12_11380: 50S ribosomal protein L6 [K02933]
* CBP12_08980: 50S ribosomal protein L7/L12 [K02935]
* CBP12_07730: 50S ribosomal protein L9 [K02939]
* CBP12_08985: 50S ribosomal protein L10 [K02864]
* CBP12_08995: 50S ribosomal protein L11 [K02867]
* CBP12_12210: 50S ribosomal protein L13 [K02871]
* CBP12_11355: 50S ribosomal protein L14 [K02874]
* CBP12_11400: 50S ribosomal protein L15 [K02876]
* CBP12_11340: 50S ribosomal protein L16 [K02878]
* CBP12_11435: 50S ribosomal protein L17 [K02879]
* CBP12_11385: 50S ribosomal protein L18 [K02881]
* CBP12_07885: 50S ribosomal protein L19 [K02884]
* CBP12_03315: 50S ribosomal protein L20 [K02887]
* CBP12_07100: 50S ribosomal protein L21 [K02888]
* CBP12_11330: 50S ribosomal protein L22 [K02890]
* CBP12_11315: 50S ribosomal protein L23 [K02892]
* CBP12_11360: 50S ribosomal protein L24 [K02895]
* CBP12_02835: 50S ribosomal protein L25 [K02897]
* CBP12_07095: 50S ribosomal protein L27 [K02899]
* CBP12_09450: 50S ribosomal protein L28 [K02902]
* CBP12_11345: 50S ribosomal protein L29 [K02904]
* CBP12_11395: 50S ribosomal protein L30 [K02907]
* CBP12_09235: 50S ribosomal protein L31 [K02909]
* CBP12_03685: 50S ribosomal protein L32 [K02911]
* CBP12_09445: 50S ribosomal protein L33 [K02913]
* CBP12_10445: 50S ribosomal protein L34 [K02914]
* CBP12_03310: 50S ribosomal protein L35 [K02916]
* CBP12_11410: 50S ribosomal protein L36 [K02919]
* CBP12_07025: 16S ribosomal RNA [K01977]
* CBP12_10565: 16S ribosomal RNA [K01977]
* CBP12_11440: 16S ribosomal RNA [K01977]
* CBP12_08725: 16S ribosomal RNA [K01977]
* CBP12_07675: 16S ribosomal RNA [K01977]
* CBP12_11905: 16S ribosomal RNA [K01977]
* CBP12_10150: 23S ribosomal RNA [K01980]
* CBP12_08715: 23S ribosomal RNA [K01980]
* rrf (CBP12_08710): 5S ribosomal RNA [K01985]
* rrf (CBP12_07010): 5S ribosomal RNA [K01985]
